Selenocompound metabolism - Candidatus Portiera aleyrodidarum BT-B-HRs
KEGG pathway ply00450
Organism: Candidatus Portiera aleyrodidarum BT-B-HRs (Prokaryotes > Bacteria > other Gammaproteobacteria > Portiera)
The steps and any description are KEGG's general ones. This genome's genes are matched to them by orthology.
Class: Metabolism > Metabolism of other amino acids

[Reactions]
L-Selenocysteine => L-Alanine + Hydrogen selenide. L-Selenocysteine + Reduced acceptor <=> Hydrogen selenide + L-Alanine + Acceptor (R03599, EC 4.4.1.16). Catalysed by cysteine desulfurase / selenocysteine lyase: C530_051.
Selenohomocysteine => L-Selenomethionine. Selenohomocysteine + 5-Methyltetrahydropteroyltri-L-glutamate <=> L-Selenomethionine + Tetrahydropteroyltri-L-glutamate (R09365, EC 2.1.1.14). Catalysed by 5-methyltetrahydropteroyltriglutamate--homocysteine methyltransferase: C530_164.
